EMBL GEMs Mycobacterium litorale F4: Valine, leucine and isoleucine degradation
Organism: Mycobacterium litorale F4
5 reactions and 4 genes.
The model file names no subsystems; reactions are grouped by the subsystem or pathway that their identifiers have in BiGG, VMH, KEGG or MetaCyc, so a group may be only a fragment of its pathway.

- H2O + 2-Methylprop-2-enoyl-CoA → (S)-3-Hydroxyisobutyryl-CoA in the cytosol. 3-hydroxyacyl-CoA dehydratase (3-hydroxyisobutyryl-CoA) (mitochondria) (EC 4.2.1.17), no gene assigned.
- H2O + Trans-2-Methylbut-2-enoyl-CoA ⇌ (S)-3-Hydroxy-2-methylbutyryl-CoA in the cytosol. 2 Methylprop 2 enoyl CoA  2 Methylbut 2 enoyl CoA (EC 4.2.1.17), encoded by WP_078019941.1 or WP_078020137.1.
- NAD+ + (S)-3-Hydroxy-2-methylbutyryl-CoA ⇌ H+ + NADH + 2-Methyl-3-acetoacetyl-CoA in the cytosol. 3 hydroxyacyl CoA dehydrogenase  2 Methylacetoacetyl CoA (EC 1.1.1.35), no gene assigned.
- CoA + 2-Methyl-3-acetoacetyl-CoA → Acetyl-CoA + Propanoyl-CoA in the cytosol. 2-Methylacetyl-CoA thiolase (EC 2.3.1.9), encoded by WP_078018165.1 or WP_078020910.1.
- (S)-3-Methyl-2-oxopentanoate + CoA + NAD+ → CO2 + NADH + 2-Methylbutanoyl-CoA in the cytosol. 2-oxoisovalerate dehydrogenase (acylating; 3-methyl-2-oxopentanoate) (EC 1.2.1.25), no gene assigned.